S-adenosyl-L-methionine biosynthesis in Gulosibacter macacae

Class: Amino-acid biosynthesis. Proteins placed by automatic annotation (unreviewed entries).

Sub-pathway: S-adenosyl-L-methionine from L-methionine
Step 1 of 1: methionine adenosyltransferase (EC 2.5.1.6). Genes: metK (EG850_05590, A0A3P3W0Q9)
  L-methionine + ATP + H2O = S-adenosyl-L-methionine + phosphate + diphosphate [RHEA:21080]
